Coenzyme metabolism > iron-sulfur cluster assembly machinery > plastidial SUF system > assembly phase > SUF-BCD scaffold complex > component SUF-B
Triticum aestivum, MapMan bin assignment (PLAZA 5.0)

Identifier: 7.11.1.1.1.1
Parent bin: Coenzyme metabolism > iron-sulfur cluster assembly machinery > plastidial SUF system > assembly phase > SUF-BCD scaffold complex

Genes assigned to this bin (3):
- LOC123062484 (UPF0051 protein slr0074)
- TraesCS3D03G0766200
- LOC123071288 (UPF0051 protein slr0074)
